MapMan bin: Protein homeostasis > ubiquitin-proteasome system > ubiquitin-fold protein deconjugation > ubiquitin deconjugation
Species: Cardamine hirsuta
Database: MapMan bin assignment (PLAZA 5.0)
Identifier: 19.2.3.1
Parent bin: Protein homeostasis > ubiquitin-proteasome system > ubiquitin-fold protein deconjugation
Child terms with annotated genes: Protein homeostasis > ubiquitin-proteasome system > ubiquitin-fold protein deconjugation > ubiquitin deconjugation > UBP deubiquitinase activities (21); Protein homeostasis > ubiquitin-proteasome system > ubiquitin-fold protein deconjugation > ubiquitin deconjugation > OTU deubiquitinase activities (12); Protein homeostasis > ubiquitin-proteasome system > ubiquitin-fold protein deconjugation > ubiquitin deconjugation > UCH deubiquitinase activities (3)

Protein homeostasis > ubiquitin-proteasome system > ubiquitin-fold protein deconjugation > ubiquitin deconjugation > UBP deubiquitinase activities (21):
CARHR004250 CARHR017650 CARHR032190 CARHR041870 CARHR086440 CARHR089380 CARHR104990 CARHR126680 CARHR136040 CARHR158620 CARHR191500 CARHR202510 CARHR206600 CARHR231960 CARHR238790 CARHR239550 CARHR246790 CARHR247340 CARHR256010 CARHR271780 CARHR279430

Protein homeostasis > ubiquitin-proteasome system > ubiquitin-fold protein deconjugation > ubiquitin deconjugation > OTU deubiquitinase activities (12):
CARHR102960, CARHR119940, CARHR098160, CARHR132600, CARHR173230, CARHR210010, CARHR040720, CARHR027590, CARHR209030, CARHR168140, CARHR074850, CARHR280460

Protein homeostasis > ubiquitin-proteasome system > ubiquitin-fold protein deconjugation > ubiquitin deconjugation > UCH deubiquitinase activities (3):
CARHR224210 CARHR057470 CARHR197000
